Lipid metabolism > fatty acid biosynthesis > acetyl-CoA carboxylation > polymeric acetyl-CoA carboxylase complex > carboxyltransferase subunit alpha
Cardamine hirsuta, MapMan bin assignment (PLAZA 5.0)

Identifier: 5.1.3.2.1
Parent bin: Lipid metabolism > fatty acid biosynthesis > acetyl-CoA carboxylation > polymeric acetyl-CoA carboxylase complex

Genes assigned to this bin (1):
- CARHR132610
